Pathway: Benzoate degradation - Halioglobus sp. Uisw_031
KEGG pathway haui00362
Organism: Halioglobus sp. Uisw_031 (Prokaryotes > Bacteria > other Gammaproteobacteria > Halioglobus)
Derived from the reference map by orthology, which does not show that the pathway is active here.
Only part of this genome's gene assignments is listed here.
Class: Metabolism > Xenobiotics biodegradation and metabolism

Reactions:
  Cyclohexane-1-carboxylate => trans-4-Hydroxycyclohexanecarboxylate. Cyclohexane-1-carboxylate + 2 Reduced ferredoxin + Oxygen + 2 H+ <=> trans-4-Hydroxycyclohexanecarboxylate + 2 Oxidized ferredoxin + H2O (R13327, EC 1.14.15.40). Catalysed by ferredoxin, 2Fe-2S: fdx (ABXT62_11175).
